One subsystem of EMBL GEMs Bathymodiolus platifrons methanotrophic gill symbiont HPD1508 B01 01, a genome-scale metabolic model of Bathymodiolus platifrons methanotrophic gill symbiont HPD1508 B01 01: 110 reactions and 36 genes.
The model file names no subsystems; reactions are grouped by the subsystem or pathway that their identifiers have in BiGG, VMH, KEGG or MetaCyc, so a group may be only a fragment of its pathway.

1. 3-oxoacyl-[acyl-carrier-protein] reductase (n-C4:0), EC 1.1.1.100
   Acetoacetyl-ACP + H+ + NADPH <-> (3R)-3-Hydroxyacyl-[acyl-carrier protein] + NADP+  (cytosol)
   Genes: WP_087868122.1 or WP_087869004.1

2. 3-hydroxyacyl-[acyl-carrier-protein] dehydratase (n-C4:0), EC 4.2.1.58
   (3R)-3-Hydroxyacyl-[acyl-carrier protein] -> But-2-enoyl-[acyl-carrier protein] + H2O  (cytosol)
   Genes: WP_087870100.1 or WP_087870569.1

3. Enoyl-[acyl-carrier-protein] reductase (NADH) (n-C4:0), EC 2.3.1.-
   But-2-enoyl-[acyl-carrier protein] + H+ + NADH -> Butyryl-ACP (n-C4:0ACP) + NAD+  (cytosol)
   Genes: WP_087868772.1

4. 3-oxoacyl-[acyl-carrier-protein] synthase (n-C6:0), EC 2.3.1.86
   Butyryl-ACP (n-C4:0ACP) + H+ + Malonyl-[acyl-carrier protein] -> 3-Oxohexanoyl-[acyl-carrier protein] + Acyl carrier protein + CO2  (cytosol)
   Genes: WP_087868656.1 or WP_087869006.1 or WP_087870085.1

5. 3-oxoacyl-[acyl-carrier-protein] reductase (n-C6:0), EC 2.3.1.86
   3-Oxohexanoyl-[acyl-carrier protein] + H+ + NADPH <-> (R)-3-Hydroxyhexanoyl-[acyl-carrier protein] + NADP+  (cytosol)
   Genes: WP_087868122.1 or WP_087869004.1

6. 3-hydroxyacyl-[acyl-carrier-protein] dehydratase (n-C6:0), EC 4.2.1.59
   (R)-3-Hydroxyhexanoyl-[acyl-carrier protein] -> H2O + Trans-Hex-2-enoyl-[acyl-carrier protein]  (cytosol)
   Genes: WP_087870100.1 or WP_087870569.1

7. Enoyl-[acyl-carrier-protein] reductase (NADH) (n-C6:0), EC 2.3.1.-
   H+ + NADH + Trans-Hex-2-enoyl-[acyl-carrier protein] -> Hexanoyl-ACP (n-C6:0ACP) + NAD+  (cytosol)
   Genes: WP_087868772.1

8. 3-oxoacyl-[acyl-carrier-protein] synthase (n-C8:0), EC 2.3.1.86
   H+ + Hexanoyl-ACP (n-C6:0ACP) + Malonyl-[acyl-carrier protein] -> 3-Oxooctanoyl-[acyl-carrier protein] + Acyl carrier protein + CO2  (cytosol)
   Genes: WP_087868656.1 or WP_087869006.1 or WP_087870085.1

9. 3-oxoacyl-[acyl-carrier-protein] reductase (n-C8:0), EC 2.3.1.86
   3-Oxooctanoyl-[acyl-carrier protein] + H+ + NADPH <-> (R)-3-Hydroxyoctanoyl-[acyl-carrier protein] + NADP+  (cytosol)
   Genes: WP_087868122.1 or WP_087869004.1

10. 3-hydroxyacyl-[acyl-carrier-protein] dehydratase (n-C8:0), EC 4.2.1.59
   (R)-3-Hydroxyoctanoyl-[acyl-carrier protein] -> H2O + Trans-Oct-2-enoyl-[acyl-carrier protein]  (cytosol)
   Genes: WP_087870100.1 or WP_087870569.1

11. Enoyl-[acyl-carrier-protein] reductase (NADH) (n-C8:0), EC 2.3.1.-
   H+ + NADH + Trans-Oct-2-enoyl-[acyl-carrier protein] -> NAD+ + Octanoyl-ACP (n-C8:0ACP)  (cytosol)
   Genes: WP_087868772.1

12. 3-oxoacyl-[acyl-carrier-protein] synthase (n-C10:0), EC 2.3.1.86
   H+ + Malonyl-[acyl-carrier protein] + Octanoyl-ACP (n-C8:0ACP) -> 3-Oxodecanoyl-[acyl-carrier protein] + Acyl carrier protein + CO2  (cytosol)
   Genes: WP_087868656.1 or WP_087869006.1 or WP_087870085.1

13. 3-oxoacyl-[acyl-carrier-protein] reductase (n-C10:0), EC 2.3.1.86
   3-Oxodecanoyl-[acyl-carrier protein] + H+ + NADPH <-> (R)-3-Hydroxydecanoyl-[acyl-carrier protein] + NADP+  (cytosol)
   Genes: WP_087868122.1 or WP_087869004.1

14. 3-hydroxyacyl-[acyl-carrier-protein] dehydratase (n-C10:0), EC 4.2.1.59
   (R)-3-Hydroxydecanoyl-[acyl-carrier protein] -> H2O + Trans-Dec-2-enoyl-[acyl-carrier protein]  (cytosol)
   Genes: WP_087870100.1 or WP_087870569.1

15. Enoyl-[acyl-carrier-protein] reductase (NADH) (n-C10:0), EC 2.3.1.-
   H+ + NADH + Trans-Dec-2-enoyl-[acyl-carrier protein] -> Decanoyl-ACP (n-C10:0ACP) + NAD+  (cytosol)
   Genes: WP_087868772.1

16. 3-oxoacyl-[acyl-carrier-protein] synthase (n-C12:0), EC 2.3.1.86
   Decanoyl-ACP (n-C10:0ACP) + H+ + Malonyl-[acyl-carrier protein] -> 3-Oxododecanoyl-[acyl-carrier protein] + Acyl carrier protein + CO2  (cytosol)
   Genes: WP_087868656.1 or WP_087869006.1 or WP_087870085.1

17. 3-oxoacyl-[acyl-carrier-protein] reductase (n-C12:0), EC 2.3.1.86
   3-Oxododecanoyl-[acyl-carrier protein] + H+ + NADPH <-> (R)-3-Hydroxydodecanoyl-[acyl-carrier protein] + NADP+  (cytosol)
   Genes: WP_087868122.1 or WP_087869004.1

18. 3-hydroxyacyl-[acyl-carrier-protein] dehydratase (n-C12:0), EC 4.2.1.59
   (R)-3-Hydroxydodecanoyl-[acyl-carrier protein] -> H2O + Trans-Dodec-2-enoyl-[acyl-carrier protein]  (cytosol)
   Genes: WP_087870100.1 or WP_087870569.1

19. Enoyl-[acyl-carrier-protein] reductase (NADH) (n-C12:0), EC 2.3.1.-
   H+ + NADH + Trans-Dodec-2-enoyl-[acyl-carrier protein] -> Dodecanoyl-ACP (n-C12:0ACP) + NAD+  (cytosol)
   Genes: WP_087868772.1

20. 3-oxoacyl-[acyl-carrier-protein] synthase (n-C14:0), EC 2.3.1.86
   Dodecanoyl-ACP (n-C12:0ACP) + H+ + Malonyl-[acyl-carrier protein] -> 3-Oxotetradecanoyl-[acyl-carrier protein] + Acyl carrier protein + CO2  (cytosol)
   Genes: WP_087868656.1 or WP_087869006.1 or WP_087870085.1

21. 3-oxoacyl-[acyl-carrier-protein] reductase (n-C14:0), EC 2.3.1.86
   3-Oxotetradecanoyl-[acyl-carrier protein] + H+ + NADPH <-> (R)-3-Hydroxytetradecanoyl-[acyl-carrier protein] + NADP+  (cytosol)
   Genes: WP_087868122.1 or WP_087869004.1

22. 3-hydroxyacyl-[acyl-carrier-protein] dehydratase (n-C14:0), EC 4.2.1.59
   (R)-3-Hydroxytetradecanoyl-[acyl-carrier protein] -> H2O + Trans-Tetradec-2-enoyl-[acyl-carrier protein]  (cytosol)
   Genes: WP_087870100.1 or WP_087870569.1

23. Enoyl-[acyl-carrier-protein] reductase (NADH) (n-C14:0), EC 2.3.1.-
   H+ + NADH + Trans-Tetradec-2-enoyl-[acyl-carrier protein] -> Myristoyl-ACP (n-C14:0ACP) + NAD+  (cytosol)
   Genes: WP_087868772.1

24. 3-oxoacyl-[acyl-carrier-protein] synthase (n-C16:0), EC 2.3.1.86
   H+ + Malonyl-[acyl-carrier protein] + Myristoyl-ACP (n-C14:0ACP) -> 3-Oxohexadecanoyl-[acyl-carrier protein] + Acyl carrier protein + CO2  (cytosol)
   Genes: WP_087868656.1 or WP_087869006.1 or WP_087870085.1

25. 3-oxoacyl-[acyl-carrier-protein] reductase (n-C16:0), EC 2.3.1.86
   3-Oxohexadecanoyl-[acyl-carrier protein] + H+ + NADPH <-> R-3-hydroxypalmitoyl-[acyl-carrier protein] + NADP+  (cytosol)
   Genes: WP_087868122.1 or WP_087869004.1

26. 3-hydroxyacyl-[acyl-carrier-protein] dehydratase (n-C16:0), EC 4.2.1.59
   R-3-hydroxypalmitoyl-[acyl-carrier protein] -> H2O + Trans-Hexadec-2-enoyl-[acyl-carrier protein]  (cytosol)
   Genes: WP_087870100.1 or WP_087870569.1

27. Enoyl-[acyl-carrier-protein] reductase (NADH) (n-C16:0), EC 1.3.1.9
   H+ + NADH + Trans-Hexadec-2-enoyl-[acyl-carrier protein] -> NAD+ + Palmitoyl-ACP (n-C16:0ACP)  (cytosol)
   Genes: WP_087868772.1

28. 3-oxoacyl-[acyl-carrier-protein] synthase (n-C18:0), EC 2.3.1.41
   H+ + Malonyl-[acyl-carrier protein] + Palmitoyl-ACP (n-C16:0ACP) -> 3-Oxooctadecanoyl-[acyl-carrier protein] + Acyl carrier protein + CO2  (cytosol)
   Genes: WP_087868656.1 or WP_087869006.1 or WP_087870085.1

29. 3-oxoacyl-[acyl-carrier-protein] reductase (n-C18:0), EC 1.1.1.100
   3-Oxooctadecanoyl-[acyl-carrier protein] + H+ + NADPH <-> (R)-3-Hydroxyoctadecanoyl-[acyl-carrier protein] + NADP+  (cytosol)
   Genes: WP_087868122.1 or WP_087869004.1

30. 3-hydroxyacyl-[acyl-carrier-protein] dehydratase (n-C18:0), EC 4.2.1.61
   (R)-3-Hydroxyoctadecanoyl-[acyl-carrier protein] -> H2O + Trans-octadec-2-enoyl-[acyl-carrier protein]  (cytosol)
   Genes: WP_087870100.1 or WP_087870569.1

31. Enoyl-[acyl-carrier-protein] reductase (NADH) (n-C18:0), EC 1.3.1.9
   H+ + NADH + Trans-octadec-2-enoyl-[acyl-carrier protein] -> NAD+ + Octadecanoyl-ACP (n-C18:0ACP)  (cytosol)
   Genes: WP_087868772.1

32. Enoyl-[acyl-carrier-protein] reductase (NADPH) (n-C18:0), EC 1.3.1.10
   H+ + NADPH + Trans-octadec-2-enoyl-[acyl-carrier protein] -> NADP+ + Octadecanoyl-ACP (n-C18:0ACP)  (cytosol)
   Genes: WP_087868772.1

33. Acyl-[acyl-carrier-protein] synthetase (n-C14:0), EC 6.2.1.20
   Acyl carrier protein + ATP + Tetradecanoate (n-C14:0) -> AMP + Myristoyl-ACP (n-C14:0ACP) + Diphosphate  (cytosol)
   Genes: WP_087869550.1 or (WP_087869005.1 and WP_087869550.1)

34. Acyl-[acyl-carrier-protein] synthetase  (n-C14:1), EC 6.2.1.20
   Acyl carrier protein + ATP + Tetradecenoate (n-C14:1) -> AMP + Diphosphate + Cis-tetradec-7-enoyl-[acyl-carrier protein] (n-C14:1)  (cytosol)
   Genes: WP_087869550.1 or (WP_087869005.1 and WP_087869550.1)

35. 3-oxoacyl-[acyl-carrier-protein] synthase (n-C16:1), EC 2.3.1.41
   H+ + Malonyl-[acyl-carrier protein] + Cis-tetradec-7-enoyl-[acyl-carrier protein] (n-C14:1) -> 3-oxo-cis-palm-9-eoyl-[acyl-carrier protein] + Acyl carrier protein + CO2  (cytosol)
   Genes: WP_087868656.1 or WP_087870085.1

36. 3-oxoacyl-[acyl-carrier-protein] reductase (n-C16:1), EC 1.1.1.100
   3-oxo-cis-palm-9-eoyl-[acyl-carrier protein] + H+ + NADPH -> (R)-3-hydroxy-cis-palm-9-eoyl-[acyl-carrier protein] + NADP+  (cytosol)
   Genes: WP_087868122.1 or WP_087869004.1

37. 3-hydroxyacyl-[acyl-carrier-protein] dehydratase (n-C16:1), EC 4.2.1.61
   (R)-3-hydroxy-cis-palm-9-eoyl-[acyl-carrier protein] -> H2O + Trans-3-cis-9-palmitoleoyl-[acyl-carrier protein]  (cytosol)
   Genes: WP_087870100.1 or WP_087870569.1

38. Enoyl-[acyl-carrier-protein] reductase (NADH) (n-C16:1), EC 1.3.1.9
   H+ + NADH + Trans-3-cis-9-palmitoleoyl-[acyl-carrier protein] -> Cis-hexadec-9-enoyl-[acyl-carrier protein] (n-C16:1) + NAD+  (cytosol)
   Genes: WP_087868772.1

39. 3-oxoacyl-[acyl-carrier-protein] synthase (n-C18:1), EC 2.3.1.179
   H+ + Cis-hexadec-9-enoyl-[acyl-carrier protein] (n-C16:1) + Malonyl-[acyl-carrier protein] -> 3-oxo-cis-vacc-11-enoyl-[acyl-carrier protein] + Acyl carrier protein + CO2  (cytosol)
   Genes: WP_087868656.1 or WP_087869006.1 or WP_087870085.1

40. 3-oxoacyl-[acyl-carrier-protein] reductase (n-C18:1), EC 1.1.1.100
   3-oxo-cis-vacc-11-enoyl-[acyl-carrier protein] + H+ + NADPH -> (R)-3-hydroxy-cis-vacc-11-enoyl-[acyl-carrier protein] + NADP+  (cytosol)
   Genes: WP_087868122.1 or WP_087869004.1

41. 3-hydroxyacyl-[acyl-carrier-protein] dehydratase (n-C18:1), EC 4.2.1.61
   (R)-3-hydroxy-cis-vacc-11-enoyl-[acyl-carrier protein] -> H2O + Trans-3-cis-11-vacceoyl-[acyl-carrier protein]  (cytosol)
   Genes: WP_087870100.1 or WP_087870569.1

42. Enoyl-[acyl-carrier-protein] reductase (NADH) (n-C18:1), EC 1.3.1.9
   H+ + NADH + Trans-3-cis-11-vacceoyl-[acyl-carrier protein] -> NAD+ + Cis-octadec-11-enoyl-[acyl-carrier protein] (n-C18:1)  (cytosol)
   Genes: WP_087868772.1

43. Enoyl-[acyl-carrier-protein] reductase (NADPH) (n-C18:1), EC 1.3.1.10
   H+ + NADPH + Trans-3-cis-11-vacceoyl-[acyl-carrier protein] -> NADP+ + Cis-octadec-11-enoyl-[acyl-carrier protein] (n-C18:1)  (cytosol)
   Genes: WP_087868772.1

44. Acyl-[acyl-carrier-protein] synthetase  (n-C16:0), EC 6.2.1.20
   Acyl carrier protein + ATP + Hexadecanoate (n-C16:0) -> AMP + Palmitoyl-ACP (n-C16:0ACP) + Diphosphate  (cytosol)
   Genes: WP_087869550.1 or (WP_087869005.1 and WP_087869550.1)

45. Acyl-[acyl-carrier-protein] synthetase  (n-C16:1)
   Acyl carrier protein + ATP + Hexadecenoate (n-C16:1) -> AMP + Cis-hexadec-9-enoyl-[acyl-carrier protein] (n-C16:1) + Diphosphate  (cytosol)
   Genes: WP_087869550.1 or (WP_087869005.1 and WP_087869550.1)

46. Acyl-[acyl-carrier-protein] synthetase  (n-C18:1)
   Acyl carrier protein + ATP + Octadecenoate (n-C18:1) -> AMP + Cis-octadec-11-enoyl-[acyl-carrier protein] (n-C18:1) + Diphosphate  (cytosol)
   Genes: WP_087869550.1 or (WP_087869005.1 and WP_087869550.1)

47. Acyl-[acyl-carrier-protein] synthetase  (n-C18:0), EC 6.2.1.20
   Acyl carrier protein + ATP + Octadecanoate (n-C18:0) -> AMP + Octadecanoyl-ACP (n-C18:0ACP) + Diphosphate  (cytosol)
   Genes: WP_087869005.1 and WP_087869550.1

48. Acyl-[acyl-carrier-protein] synthetase  (n-C12:0), EC 6.2.1.
   Acyl carrier protein + ATP + Dodecanoate (n-C12:0) -> AMP + Dodecanoyl-ACP (n-C12:0ACP) + Diphosphate  (cytosol)
   Genes: WP_087869005.1 and WP_087869550.1

49. Acyl-[acyl-carrier-protein] synthetase  (n-C10:0), EC 6.2.1.20
   Acyl carrier protein + ATP + Decanoate (n-C10:0) -> AMP + Decanoyl-ACP (n-C10:0ACP) + Diphosphate  (cytosol)
   Genes: WP_087869005.1 and WP_087869550.1

50. Acyl-[acyl-carrier-protein] synthetase  (n-C8:0), EC 6.2.1.
   Acyl carrier protein + ATP + Octanoate (n-C8:0) -> AMP + Octanoyl-ACP (n-C8:0ACP) + Diphosphate  (cytosol)
   Genes: WP_087869005.1 and WP_087869550.1

51. Fatty-acyl-ACP hydrolase, EC 3.1.2.21
   H2O + Octanoyl-ACP (n-C8:0ACP) -> Acyl carrier protein + H+ + Octanoate (n-C8:0)  (cytosol)

52. Enoyl-[acyl-carrier-protein] reductase (NADPH) (n-C16:1), EC 1.3.1.10
   H+ + NADPH + Trans-3-cis-9-palmitoleoyl-[acyl-carrier protein] -> Cis-hexadec-9-enoyl-[acyl-carrier protein] (n-C16:1) + NADP+  (cytosol)
   Genes: WP_087868772.1

53. Enoyl-[acyl-carrier-protein] reductase (NADPH) (n-C16:0), EC 1.3.1.10
   H+ + NADPH + Trans-Hexadec-2-enoyl-[acyl-carrier protein] -> NADP+ + Palmitoyl-ACP (n-C16:0ACP)  (cytosol)
   Genes: WP_087868772.1

54. Enoyl-[acyl-carrier-protein] reductase (NADPH) (n-C14:0), EC 2.3.1.86
   H+ + NADPH + Trans-Tetradec-2-enoyl-[acyl-carrier protein] -> Myristoyl-ACP (n-C14:0ACP) + NADP+  (cytosol)
   Genes: WP_087868772.1

55. Enoyl-[acyl-carrier-protein] reductase (NADPH) (n-C12:0), EC 2.3.1.86
   H+ + NADPH + Trans-Dodec-2-enoyl-[acyl-carrier protein] -> Dodecanoyl-ACP (n-C12:0ACP) + NADP+  (cytosol)
   Genes: WP_087868772.1

56. Enoyl-[acyl-carrier-protein] reductase (NADPH) (n-C10:0), EC 2.3.1.86
   H+ + NADPH + Trans-Dec-2-enoyl-[acyl-carrier protein] -> Decanoyl-ACP (n-C10:0ACP) + NADP+  (cytosol)
   Genes: WP_087868772.1

57. Trans-2-decenoyl-ACP isomerase
   Trans-Dec-2-enoyl-[acyl-carrier protein] <-> Cis-dec-3-enoyl-[acyl-carrier protein] (n-C10:1)  (cytosol)
   Genes: WP_087870100.1 or WP_087870569.1

58. 3-oxoacyl-[acyl-carrier-protein] synthase (n-C12:1), EC 2.3.1.41
   Cis-dec-3-enoyl-[acyl-carrier protein] (n-C10:1) + H+ + Malonyl-[acyl-carrier protein] -> 3-oxo-cis-dodec-5-enoyl-[acyl-carrier protein] + Acyl carrier protein + CO2  (cytosol)
   Genes: WP_087868656.1 or WP_087870085.1

59. 3-oxoacyl-[acyl-carrier-protein] reductase (n-C12:1), EC 1.1.1.100
   3-oxo-cis-dodec-5-enoyl-[acyl-carrier protein] + H+ + NADPH -> (R)-3-hydroxy-cis-dodec-5-enoyl-[acyl-carrier protein] + NADP+  (cytosol)
   Genes: WP_087868122.1 or WP_087869004.1

60. 3-hydroxyacyl-[acyl-carrier-protein] dehydratase (n-C12:1), EC 4.2.1.61
   (R)-3-hydroxy-cis-dodec-5-enoyl-[acyl-carrier protein] -> H2O + Trans-3-cis-5-dodecenoyl-[acyl-carrier protein]  (cytosol)
   Genes: WP_087870100.1 or WP_087870569.1

61. Enoyl-[acyl-carrier-protein] reductase (NADH) (n-C12:1), EC 1.3.1.9
   H+ + NADH + Trans-3-cis-5-dodecenoyl-[acyl-carrier protein] -> Cis-dodec-5-enoyl-[acyl-carrier protein] (n-C12:1) + NAD+  (cytosol)
   Genes: WP_087868772.1

62. 3-oxoacyl-[acyl-carrier-protein] synthase (n-C14:1), EC 2.3.1.41
   Cis-dodec-5-enoyl-[acyl-carrier protein] (n-C12:1) + H+ + Malonyl-[acyl-carrier protein] -> 3-oxo-cis-myristol-7-eoyl-[acyl-carrier protein] + Acyl carrier protein + CO2  (cytosol)
   Genes: WP_087868656.1 or WP_087870085.1

63. 3-oxoacyl-[acyl-carrier-protein] reductase (n-C14:1), EC 1.1.1.100
   3-oxo-cis-myristol-7-eoyl-[acyl-carrier protein] + H+ + NADPH -> (R)-3-hydroxy-cis-myristol-7-eoyl-[acyl-carrier protein] + NADP+  (cytosol)
   Genes: WP_087868122.1 or WP_087869004.1

64. 3-hydroxyacyl-[acyl-carrier-protein] dehydratase (n-C14:1), EC 4.2.1.61
   (R)-3-hydroxy-cis-myristol-7-eoyl-[acyl-carrier protein] -> H2O + Trans-3-cis-7-myristoleoyl-[acyl-carrier protein]  (cytosol)
   Genes: WP_087870100.1 or WP_087870569.1

65. Enoyl-[acyl-carrier-protein] reductase (NADH) (n-C14:1), EC 1.3.1.9
   H+ + NADH + Trans-3-cis-7-myristoleoyl-[acyl-carrier protein] -> NAD+ + Cis-tetradec-7-enoyl-[acyl-carrier protein] (n-C14:1)  (cytosol)
   Genes: WP_087868772.1

66. Enoyl-[acyl-carrier-protein] reductase (NADPH) (n-C14:1), EC 1.3.1.10
   H+ + NADPH + Trans-3-cis-7-myristoleoyl-[acyl-carrier protein] -> NADP+ + Cis-tetradec-7-enoyl-[acyl-carrier protein] (n-C14:1)  (cytosol)
   Genes: WP_087868772.1

67. Enoyl-[acyl-carrier-protein] reductase (NADPH) (n-C12:1), EC 1.3.1.10
   H+ + NADPH + Trans-3-cis-5-dodecenoyl-[acyl-carrier protein] -> Cis-dodec-5-enoyl-[acyl-carrier protein] (n-C12:1) + NADP+  (cytosol)
   Genes: WP_087868772.1

68. Enoyl-[acyl-carrier-protein] reductase (NADPH) (n-C8:0), EC 2.3.1.86
   H+ + NADPH + Trans-Oct-2-enoyl-[acyl-carrier protein] -> NADP+ + Octanoyl-ACP (n-C8:0ACP)  (cytosol)
   Genes: WP_087868772.1

69. Enoyl-[acyl-carrier-protein] reductase (NADPH) (n-C6:0), EC 2.3.1.86
   H+ + NADPH + Trans-Hex-2-enoyl-[acyl-carrier protein] -> Hexanoyl-ACP (n-C6:0ACP) + NADP+  (cytosol)
   Genes: WP_087868772.1

70. Enoyl-[acyl-carrier-protein] reductase (NADPH) (n-C4:0), EC 2.3.1.86
   But-2-enoyl-[acyl-carrier protein] + H+ + NADPH -> Butyryl-ACP (n-C4:0ACP) + NADP+  (cytosol)
   Genes: WP_087868772.1

71. D-alanine-D-alanine ligase (reversible), EC 6.3.2.4
   2 D-Alanine + ATP <-> ADP + D-Alanyl-D-alanine + H+ + Phosphate  (cytosol)
   Genes: WP_087870139.1

72. UDP-N-acetylmuramoyl-L-alanyl-D-glutamyl-meso-2,6-diaminopimeloyl-D-alanyl-D-alanine synthetase, EC 6.3.2.10
   D-Alanyl-D-alanine + ATP + UDP-N-acetylmuramoyl-L-alanyl-D-gamma-glutamyl-meso-2,6-diaminopimelate -> ADP + H+ + Phosphate + UDP-N-acetylmuramoyl-L-alanyl-D-glutamyl-meso-2,6-diaminopimeloyl-D-alanyl-D-alanine  (cytosol)
   Genes: WP_087870146.1

73. Phospho-N-acetylmuramoyl-pentapeptide-transferase (meso-2,6-diaminopimelate), EC 2.7.8.13
   Undecaprenyl phosphate + UDP-N-acetylmuramoyl-L-alanyl-D-glutamyl-meso-2,6-diaminopimeloyl-D-alanyl-D-alanine -> Undecaprenyl-diphospho-N-acetylmuramoyl-L-alanyl-D-glutamyl-meso-2,6-diaminopimeloyl-D-alanyl-D-alanine + UMP  (cytosol)
   Genes: WP_087870133.1

74. UDP-N-acetylglucosamine-N-acetylmuramyl-(pentapeptide)pyrophosphoryl-undecaprenol N-acetylglucosamine transferase, EC 2.4.1.227
   UDP-N-acetyl-D-glucosamine + Undecaprenyl-diphospho-N-acetylmuramoyl-L-alanyl-D-glutamyl-meso-2,6-diaminopimeloyl-D-alanyl-D-alanine -> H+ + Undecaprenyl-diphospho-N-acetylmuramoyl-(N-acetylglucosamine)-L-ala-D-glu-meso-2,6-diaminopimeloyl-D-ala-D-ala + UDP  (cytosol)
   Genes: WP_087870136.1

75. Fatty-acid-CoA thioesterase (decanoate), EC 3.1.2.2
   Decanoyl-CoA (n-C10:0CoA) + H2O -> CoA + Decanoate (n-C10:0) + H+  (cytosol)

76. Fatty-acid-CoA ligase (dodecanoate transport via vectoral Co-A coupling)
   ATP [cytosol] + CoA [cytosol] + Dodecanoate (n-C12:0) [periplasm] + H+ [periplasm] -> AMP [cytosol] + Dodecanoyl-CoA (n-C12:0CoA) [cytosol] + H+ [cytosol] + Diphosphate [cytosol]
   Genes: WP_087869735.1

77. Fatty-acid-CoA thioesterase (dodecanoate), EC 3.1.2.2
   Dodecanoyl-CoA (n-C12:0CoA) + H2O -> CoA + Dodecanoate (n-C12:0) + H+  (cytosol)

78. Fatty-acid-CoA ligase (tetradecanoate transport via vectoral Co-A coupling)
   ATP [cytosol] + CoA [cytosol] + H+ [periplasm] + Tetradecanoate (n-C14:0) [periplasm] -> AMP [cytosol] + H+ [cytosol] + Diphosphate [cytosol] + Tetradecanoyl-CoA (n-C14:0CoA) [cytosol]
   Genes: WP_087869735.1

79. Fatty-acid-CoA thioesterase (tetradecanoate), EC 3.1.2.2
   H2O + Tetradecanoyl-CoA (n-C14:0CoA) -> CoA + H+ + Tetradecanoate (n-C14:0)  (cytosol)

80. Fatty-acid-CoA ligase (tetradecenoate transport via vectoral Co-A coupling)
   ATP [cytosol] + CoA [cytosol] + H+ [periplasm] + Tetradecenoate (n-C14:1) [periplasm] -> AMP [cytosol] + H+ [cytosol] + Diphosphate [cytosol] + Tetradecenoyl-CoA (n-C14:1CoA) [cytosol]
   Genes: WP_087869735.1

81. Fatty-acid-CoA thioesterase (tetradecenoate)
   H2O + Tetradecenoyl-CoA (n-C14:1CoA) -> CoA + H+ + Tetradecenoate (n-C14:1)  (cytosol)

82. Fatty-acid-CoA ligase (hexadecanoate transport via vectoral Co-A coupling)
   ATP [cytosol] + CoA [cytosol] + H+ [periplasm] + Hexadecanoate (n-C16:0) [periplasm] -> AMP [cytosol] + H+ [cytosol] + Palmitoyl-CoA (n-C16:0CoA) [cytosol] + Diphosphate [cytosol]
   Genes: WP_087869735.1

83. Fatty-acid-CoA ligase (hexadecenoate transport via vectoral Co-A coupling)
   ATP [cytosol] + CoA [cytosol] + H+ [periplasm] + Hexadecenoate (n-C16:1) [periplasm] -> AMP [cytosol] + H+ [cytosol] + Hexadecenoyl-CoA (n-C16:1CoA) [cytosol] + Diphosphate [cytosol]
   Genes: WP_087869735.1

84. Fatty-acid-CoA thioesterase (hexadecenoate)
   H2O + Hexadecenoyl-CoA (n-C16:1CoA) -> CoA + H+ + Hexadecenoate (n-C16:1)  (cytosol)

85. Fatty-acid-CoA ligase (octadecanoate transport via vectoral Co-A coupling)
   ATP [cytosol] + CoA [cytosol] + H+ [periplasm] + Octadecanoate (n-C18:0) [periplasm] -> AMP [cytosol] + H+ [cytosol] + Diphosphate [cytosol] + Stearoyl-CoA (n-C18:0CoA) [cytosol]
   Genes: WP_087869735.1

86. Fatty-acid-CoA thioesterase (octadecanoate), EC 3.1.2.2
   H2O + Stearoyl-CoA (n-C18:0CoA) -> CoA + H+ + Octadecanoate (n-C18:0)  (cytosol)

87. Fatty-acid-CoA ligase (octadecenoate transport via vectoral Co-A coupling)
   ATP [cytosol] + CoA [cytosol] + H+ [periplasm] + Octadecenoate (n-C18:1) [periplasm] -> AMP [cytosol] + H+ [cytosol] + Octadecenoyl-CoA (n-C18:1CoA) [cytosol] + Diphosphate [cytosol]
   Genes: WP_087869735.1

88. Fatty-acid-CoA thioesterase (octadecenoate)
   H2O + Octadecenoyl-CoA (n-C18:1CoA) -> CoA + H+ + Octadecenoate (n-C18:1)  (cytosol)

89. Fatty-acid-CoA ligase (hexanoate transport via vectoral Co-A coupling)
   ATP [cytosol] + CoA [cytosol] + H+ [periplasm] + Hexanoate (n-C6:0) [periplasm] -> AMP [cytosol] + H+ [cytosol] + Hexanoyl-CoA (n-C6:0CoA) [cytosol] + Diphosphate [cytosol]
   Genes: WP_087869735.1

90. Fatty-acid-CoA thioesterase (hexanoate)
   H2O + Hexanoyl-CoA (n-C6:0CoA) -> CoA + H+ + Hexanoate (n-C6:0)  (cytosol)

91. Glucosamine-1-phosphate N-acetyltransferase, EC 2.3.1.157
   Acetyl-CoA + D-Glucosamine 1-phosphate -> N-Acetyl-D-glucosamine 1-phosphate + CoA + H+  (cytosol)
   Genes: WP_087869313.1

92. UDP-N-acetylglucosamine diphosphorylase, EC 2.7.7.23
   N-Acetyl-D-glucosamine 1-phosphate + H+ + UTP -> Diphosphate + UDP-N-acetyl-D-glucosamine  (cytosol)
   Genes: WP_087869313.1

93. UDP-N-acetylglucosamine 1-carboxyvinyltransferase, EC 2.5.1.7
   Phosphoenolpyruvate + UDP-N-acetyl-D-glucosamine -> Phosphate + UDP-N-acetyl-3-O-(1-carboxyvinyl)-D-glucosamine  (cytosol)
   Genes: WP_087868584.1

94. UDP-N-acetylenolpyruvoylglucosamine reductase, EC 1.3.1.98
   H+ + NADPH + UDP-N-acetyl-3-O-(1-carboxyvinyl)-D-glucosamine -> NADP+ + UDP-N-acetylmuramate  (cytosol)
   Genes: WP_087870138.1

95. UDP-N-acetylmuramoyl-L-alanine synthetase, EC 6.3.2.8
   L-Alanine + ATP + UDP-N-acetylmuramate -> ADP + H+ + Phosphate + UDP-N-acetylmuramoyl-L-alanine  (cytosol)
   Genes: WP_087870137.1

96. UDP-N-acetylmuramoyl-L-alanyl-D-glutamate synthetase, EC 6.3.2.9
   ATP + D-Glutamate + UDP-N-acetylmuramoyl-L-alanine -> ADP + H+ + Phosphate + UDP-N-acetylmuramoyl-L-alanyl-D-glutamate  (cytosol)
   Genes: WP_087870134.1

97. UDP-N-acetylmuramoyl-L-alanyl-D-glutamyl-meso-2,6-diaminopimelate synthetase, EC 6.3.2.13
   Meso-2,6-Diaminoheptanedioate + ATP + UDP-N-acetylmuramoyl-L-alanyl-D-glutamate -> ADP + H+ + Phosphate + UDP-N-acetylmuramoyl-L-alanyl-D-gamma-glutamyl-meso-2,6-diaminopimelate  (cytosol)
   Genes: WP_087870132.1

98. Glucose-1-phosphate thymidylyltransferase, EC 2.7.7.24
   DTTP + D-Glucose 1-phosphate + H+ -> DTDPglucose + Diphosphate  (cytosol)
   Genes: WP_087869353.1 or WP_087870178.1

99. DTDPglucose 4,6-dehydratase, EC 4.2.1.46
   DTDPglucose -> DTDP-4-dehydro-6-deoxy-D-glucose + H2O  (cytosol)
   Genes: WP_087869355.1 or WP_087869360.1 or WP_087870179.1

100. DTDP-4-dehydrorhamnose 3,5-epimerase, EC 5.1.3.13
   DTDP-4-dehydro-6-deoxy-D-glucose -> DTDP-4-dehydro-6-deoxy-L-mannose  (cytosol)
   Genes: WP_087869352.1

101. DTDP-4-dehydrorhamnose reductase, EC 1.1.1.133
   DTDP-4-dehydro-6-deoxy-L-mannose + H+ + NADPH -> DTDP-L-rhamnose + NADP+  (cytosol)
   Genes: WP_087869354.1

102. UTP-glucose-1-phosphate uridylyltransferase (irreversible), EC 2.7.7.9
   D-Glucose 1-phosphate + H+ + UTP -> Diphosphate + UDPglucose  (cytosol)
   Genes: WP_087869168.1

103. UDPglucose 6-dehydrogenase, EC 1.1.1.22
   H2O + 2 NAD+ + UDPglucose -> 3 H+ + 2 NADH + UDP-D-glucuronate  (cytosol)
   Genes: WP_087869023.1

104. Glutamine-fructose-6-phosphate transaminase, EC 2.6.1.16
   D-Fructose 6-phosphate + L-Glutamine -> D-Glucosamine 6-phosphate + L-Glutamate  (cytosol)
   Genes: WP_087869312.1

105. Phosphoglucosamine mutase, EC 5.4.2.10
   D-Glucosamine 1-phosphate <-> D-Glucosamine 6-phosphate  (cytosol)
   Genes: WP_087869683.1

106. Myo-inositol 1-phosphatase, EC 3.1.3.25
   H2O + 1D-myo-Inositol 1-phosphate -> Myo-Inositol + Phosphate  (cytosol)
   Genes: WP_087870865.1

107. Undecaprenyl-diphosphatase
   H2O + Undecaprenyl diphosphate -> H+ + Phosphate + Undecaprenyl phosphate  (cytosol)
   Genes: WP_087869941.1

108. Undecaprenyl-diphosphatase (periplasm)
   H2O + Undecaprenyl diphosphate -> H+ + Phosphate + Undecaprenyl phosphate  (extracellular space)
   Genes: WP_087869941.1

109. GDP-mannose phyrophosphatase, EC 3.6.1.21
   GDP-D-mannose + H2O -> GMP + 2 H+ + D-Mannose 1-phosphate  (cytosol)

110. Mannose-1-phosphate guanylyltransferase (GDP), EC 2.7.7.22
   GDP + H+ + D-Mannose 1-phosphate -> GDP-D-mannose + Phosphate  (cytosol)
   Genes: WP_087869029.1 or WP_087870495.1

Genes: WP_087870100.1, WP_087870569.1, WP_087868122.1, WP_087869004.1, WP_087868656.1, WP_087869006.1, WP_087870085.1, WP_087869550.1, WP_087869005.1, WP_087870139.1, WP_087868772.1, WP_087869735.1, WP_087869313.1, WP_087869353.1, WP_087870178.1, WP_087869168.1, WP_087869312.1, WP_087869029.1, WP_087870495.1, WP_087870865.1, WP_087870133.1, WP_087869683.1, WP_087869352.1, WP_087869354.1, WP_087869355.1, WP_087869360.1, WP_087870179.1, WP_087870132.1, WP_087868584.1, WP_087870136.1, WP_087870134.1, WP_087870137.1, WP_087870138.1, WP_087869941.1, WP_087869023.1, WP_087870146.1

Subsystem: Cell Envelope Biosynthesis